NAD(+) biosynthesis in Citrifermentans bremense

Class: Cofactor biosynthesis. Proteins placed by automatic annotation (unreviewed entries).

Sub-pathway: iminoaspartate from L-aspartate (oxidase route)
Step 1 of 1: L-aspartate oxidase (EC 1.4.3.16). Genes: GEOBRER4_n2445 (A0A6S6M1U6)
  L-aspartate + O2 = iminosuccinate + H2O2 [RHEA:25876]

Sub-pathway: nicotinate D-ribonucleotide from nicotinate
Step 1 of 1: nicotinate phosphoribosyltransferase (EC 6.3.4.21). Genes: GEOBRER4_n1858 (A0A6S6M5R1)
  5-phospho-alpha-D-ribose 1-diphosphate + nicotinate + ATP + H2O = nicotinate beta-D-ribonucleotide + ADP + phosphate + diphosphate [RHEA:36163]

Sub-pathway: nicotinate D-ribonucleotide from quinolinate
Step 1 of 1: nicotinate-nucleotide diphosphorylase (carboxylating) (EC 2.4.2.19). Genes: GEOBRER4_n2256 (A0A6S6M6S0)
  nicotinate beta-D-ribonucleotide + CO2 + diphosphate = quinolinate + 5-phospho-alpha-D-ribose 1-diphosphate + 2 H(+) [RHEA:12733]

Sub-pathway: deamido-NAD(+) from nicotinate D-ribonucleotide
Step 1 of 1: nicotinate-nucleotide adenylyltransferase (EC 2.7.7.18). Genes: nadD (GEOBRER4_n3812, A0A6S6M3E4)
  nicotinate beta-D-ribonucleotide + ATP + H(+) = deamido-NAD(+) + diphosphate [RHEA:22860]

Sub-pathway: NAD(+) from deamido-NAD(+) (ammonia route)
Step 1 of 1: NAD(+) synthase (EC 6.3.1.5). Genes: nadE (GEOBRER4_n3498, A0A6S6M2J5), nadE (GEOBRER4_n3227, A0A6S6M4N7)
  deamido-NAD(+) + NH4(+) + ATP = AMP + diphosphate + NAD(+) + H(+) [RHEA:21188]

Not placed at a step:
Other members. Genes: GEOBRER4_n3584 (A0A6S6M4W0)
